SUMOylation of transcription cofactors

Organism: Bos taurus
Source: Reactome R-BTA-3899300

Inferred computationally, by protein orthology, from the curated human pathway; names of forms and residue numbers follow that pathway's proteins.

References, PMID: 15209380, 16095902, 19616654, 18031228

Part of: SUMO E3 ligases SUMOylate target proteins

Steps (the source gives no order):

Step 1: Pc2 SUMOylates FLASH
CASP8AP2 + SUMO1:C93-UBE2I => UBE2I + CASP8AP2 {sumoylated lysine at 1813}
Location: nucleoplasm
Catalysed by: PRC1 complex, SUMO transferase activity (active unit: CBX4)
Where:
  SUMO1:C93-UBE2I = complex of Homologues of UBE2I-G97-SUMO1, SUMO1-C93-UBE2I
  Homologues of UBE2I-G97-SUMO1 = any of UBE2I-G97-SUMO1 homologue A0A3Q1M137, UBE2I-G97-SUMO1 homologue A0A3Q1M4Y4
  UBE2I-G97-SUMO1 homologue A0A3Q1M137: with S-(glycyl)-L-cysteine (Cys-Gly) at 97
  UBE2I-G97-SUMO1 homologue A0A3Q1M4Y4: with S-(glycyl)-L-cysteine (Cys-Gly) at 97
  SUMO1-C93-UBE2I: with S-(glycyl)-L-cysteine (Cys-Gly) at 93
  PRC1 complex = complex of BMI1,PCGF2, CBX2,CBX4,CBX8, PHC1,PHC2,PHC3, SCMH1-2, RING1,RNF2
  BMI1,PCGF2 = any of BMI1, PCGF2
  CBX2,CBX4,CBX8 = any of CBX2, CBX4, A0A3Q1MCA3
  PHC1,PHC2,PHC3 = any of PHC1, PHC2, PHC3
  RING1,RNF2 = any of RING1, RNF2
References, PMID: 19615980, 23673342
Follows, from another pathway: Transfer of SUMO1 from E1 to UBE2I (UBC9) (in SUMO is transferred from E1 to E2 (UBE2I, UBC9))

Step 2: SUMOylation of ING2 with SUMO1
ING2 + SUMO1:C93-UBE2I => UBE2I + monoSUMO1-K195-ING2
Location: nucleoplasm
Catalysed by: SUMO1:C93-UBE2I, SUMO transferase activity (active unit: UBE2I)
Where:
  monoSUMO1-K195-ING2: with sumoylated lysine at 195
References, PMID: 20676127
Follows, from another pathway: Transfer of SUMO1 from E1 to UBE2I (UBC9) (in SUMO is transferred from E1 to E2 (UBE2I, UBC9))

Step 3: SUMOylation of NPM1 with SUMO1
SUMO1:C93-UBE2I + Homologues of NPM1 => UBE2I + Homologues of monoSUMO1-K263-NPM1
Location: nucleoplasm
Catalysed by: SUMO1:C93-UBE2I, SUMO transferase activity (active unit: UBE2I)
Where:
  Homologues of NPM1 = any of A0A3Q1LR94, A0A3Q1LXL7, E1BCL3, NPM1
  Homologues of monoSUMO1-K263-NPM1 = any of monoSUMO1-K263-NPM1 homologue A0A3Q1LR94, monoSUMO1-K263-NPM1 homologue A0A3Q1LXL7, monoSUMO1-K263-NPM1 homologue E1BCL3, monoSUMO1-K263-NPM1
  monoSUMO1-K263-NPM1 homologue A0A3Q1LR94: with sumoylated lysine at 263
  monoSUMO1-K263-NPM1 homologue A0A3Q1LXL7: with sumoylated lysine at 263
  monoSUMO1-K263-NPM1 homologue E1BCL3: with sumoylated lysine at 263
  monoSUMO1-K263-NPM1: with sumoylated lysine at 263
References, PMID: 17535915
Follows, from another pathway: Transfer of SUMO1 from E1 to UBE2I (UBC9) (in SUMO is transferred from E1 to E2 (UBE2I, UBC9))

Step 4: PIAS1,PIAS4 SUMOylate FLASH
CASP8AP2 + SUMO1:C93-UBE2I => UBE2I + CASP8AP2 {sumoylated lysine at 1813}
Location: nucleoplasm
Catalysed by: PIAS1,4, SUMO transferase activity
Where:
  PIAS1,4 = any of PIAS1, PIAS4
References, PMID: 19615980, 23673342, 21338522
Follows, from another pathway: Transfer of SUMO1 from E1 to UBE2I (UBC9) (in SUMO is transferred from E1 to E2 (UBE2I, UBC9))

Step 5: CBX4, UHRF2 SUMOylate ZNF131 with SUMO1
SUMO1:C93-UBE2I + ZNF131 (ZBTB35) => UBE2I + monoSUMO1-K601-ZNF131 (ZBTB35)
Location: nucleoplasm
Catalysed by: CBX4, UHRF2, SUMO transferase activity
Where:
  monoSUMO1-K601-ZNF131 (ZBTB35): with sumoylated lysine at 601
  CBX4, UHRF2 = any of UHRF2, CBX4
References, PMID: 22467880, 23404503
Follows, from another pathway: Transfer of SUMO1 from E1 to UBE2I (UBC9) (in SUMO is transferred from E1 to E2 (UBE2I, UBC9))

Step 6: TOPORS SUMOylates SIN3A with SUMO1
SUMO1:C93-UBE2I + SIN3A => UBE2I + monoSUMO1-SIN3A
Location: nucleoplasm
Catalysed by: TOPORS, SUMO transferase activity
Where:
  monoSUMO1-SIN3A: with sumoylated lysine
References, PMID: 17803295
Follows, from another pathway: Transfer of SUMO1 from E1 to UBE2I (UBC9) (in SUMO is transferred from E1 to E2 (UBE2I, UBC9))

Step 7: SUMOylation of NPM1 with SUMO2,3
2 UBE2I:SUMO2,UBE2I:SUMO3 + Homologues of NPM1 => 2 UBE2I + Homologues of polySUMO2,3-K263-NPM1
Location: nucleoplasm
Catalysed by: UBE2I:SUMO2,UBE2I:SUMO3, SUMO transferase activity (active unit: UBE2I)
Where:
  UBE2I:SUMO2,UBE2I:SUMO3 = any of SUMO2:UBE2I, SUMO3:UBE2I
  SUMO2:UBE2I = complex of UBE2I-G93-SUMO2, SUMO2-C93-UBE2I
  UBE2I-G93-SUMO2: with S-(glycyl)-L-cysteine (Cys-Gly) at 93
  SUMO2-C93-UBE2I: with S-(glycyl)-L-cysteine (Cys-Gly) at 93
  SUMO3:UBE2I = complex of UBE2I-G92-SUMO3, SUMO3-C93-UBE2I
  UBE2I-G92-SUMO3: with S-(glycyl)-L-cysteine (Cys-Gly) at 92
  SUMO3-C93-UBE2I: with S-(glycyl)-L-cysteine (Cys-Gly) at 93
  Homologues of polySUMO2,3-K263-NPM1 = any of polySUMO2,3-K263-NPM1 homologue A0A3Q1LR94, polySUMO2,3-K263-NPM1 homologue A0A3Q1LXL7, polySUMO2,3-K263-NPM1 homologue E1BCL3, polySUMO2,3-K263-NPM1
  polySUMO2,3-K263-NPM1 homologue A0A3Q1LR94: with sumoylated lysine at 263
  polySUMO2,3-K263-NPM1 homologue A0A3Q1LXL7: with sumoylated lysine at 263
  polySUMO2,3-K263-NPM1 homologue E1BCL3: with sumoylated lysine at 263
  polySUMO2,3-K263-NPM1: with sumoylated lysine at 263
References, PMID: 25218447, 17535915, 19240082

Step 8: PIAS2-1 SUMOylates PARK7 with SUMO1
SUMO1:C93-UBE2I + PARK7 => UBE2I + monoSUMO1-K130-PARK7
Location: nucleoplasm
Catalysed by: PIAS2-1, SUMO transferase activity
Where:
  monoSUMO1-K130-PARK7: with sumoylated lysine at 130
References, PMID: 11477070, 15976810, 18339323
Follows, from another pathway: Transfer of SUMO1 from E1 to UBE2I (UBC9) (in SUMO is transferred from E1 to E2 (UBE2I, UBC9))

Step 9: SUMOylation of DAXX with SUMO1
DAXX + 2 SUMO1:C93-UBE2I => monoSUMO1-K630,K631-DAXX + 2 UBE2I
Location: nucleoplasm
Catalysed by: SUMO1:C93-UBE2I, SUMO transferase activity (active unit: UBE2I)
Where:
  monoSUMO1-K630,K631-DAXX: with sumoylated lysine at 630, sumoylated lysine at 631
References, PMID: 17081986, 11842083, 12150977
Follows, from another pathway: Transfer of SUMO1 from E1 to UBE2I (UBC9) (in SUMO is transferred from E1 to E2 (UBE2I, UBC9))

Step 10: SUMOylation of DDX17 with SUMO1
DDX17 + SUMO1:C93-UBE2I => UBE2I + monoSUMO1-K50-DDX17
Location: nucleoplasm
Catalysed by: SUMO1:C93-UBE2I, SUMO transferase activity (active unit: UBE2I)
Where:
  monoSUMO1-K50-DDX17: with sumoylated lysine at 129
References, PMID: 25114211, 22713328, 19995069
Follows, from another pathway: Transfer of SUMO1 from E1 to UBE2I (UBC9) (in SUMO is transferred from E1 to E2 (UBE2I, UBC9))

Step 11: PRC1 SUMOylates CTBP1 with SUMO1
SUMO1:C93-UBE2I + CTBP1 => monoSUMO1-K428-CTBP1 + UBE2I
Location: nucleoplasm
Catalysed by: PRC1 complex, SUMO transferase activity (active unit: CBX4)
Where:
  monoSUMO1-K428-CTBP1: with sumoylated lysine at 428
References, PMID: 20176810, 20098713, 12679040
Follows, from another pathway: Transfer of SUMO1 from E1 to UBE2I (UBC9) (in SUMO is transferred from E1 to E2 (UBE2I, UBC9))

Step 12: SUMOylation of EP300 with SUMO1
2 SUMO1:C93-UBE2I + EP300 => 2 UBE2I + monoSUMO1-K1020,1024-EP300
Location: nucleoplasm
Catalysed by: SUMO1:C93-UBE2I, SUMO transferase activity (active unit: UBE2I)
Where:
  monoSUMO1-K1020,1024-EP300: with sumoylated lysine at 1020, sumoylated lysine at 1024
References, PMID: 12718889
Follows, from another pathway: Transfer of SUMO1 from E1 to UBE2I (UBC9) (in SUMO is transferred from E1 to E2 (UBE2I, UBC9))

Step 13: PIAS1 SUMOylates SAFB with SUMO2,3
4 UBE2I:SUMO2,UBE2I:SUMO3 + SAFB => polySUMO2,3-K231,K294-SAFB + 4 UBE2I
Location: nucleoplasm
Catalysed by: PIAS1, SUMO transferase activity
Where:
  polySUMO2,3-K231,K294-SAFB: with sumoylated lysine at 231, sumoylated lysine at 294
References, PMID: 21527249

Step 14: PIAS1 SUMOylates DDX5 with SUMO2
2 SUMO2:UBE2I + DDX5 => 2 UBE2I + polySUMO2-K53-DDX5
Location: nucleoplasm
Catalysed by: PIAS1, SUMO transferase activity
Where:
  polySUMO2-K53-DDX5: with sumoylated lysine at 53
References, PMID: 25218447, 25114211, 17369852

Step 15: TRIM28 SUMOylates TRIM28:ZNF350 with SUMO1
6 SUMO1:C93-UBE2I + TRIM28:ZNF350 => 6 UBE2I + monoSUMO1-TRIM28:ZNF350
Location: nucleoplasm
Catalysed by: TRIM28, SUMO transferase activity
Where:
  TRIM28:ZNF350 = complex of A0A3Q1LX57, TRIM28
  monoSUMO1-TRIM28:ZNF350 = complex of A0A3Q1LX57, SUMO1-K554,575,676,750,779,804-TRIM28
  SUMO1-K554,575,676,750,779,804-TRIM28: with sumoylated lysine at 554, sumoylated lysine at 779, sumoylated lysine at 804, sumoylated lysine at 575, sumoylated lysine at 676, sumoylated lysine at 750
References, PMID: 18082607, 17298944, 25114211, 18488044, 17942393, 17079232
Follows, from another pathway: Transfer of SUMO1 from E1 to UBE2I (UBC9) (in SUMO is transferred from E1 to E2 (UBE2I, UBC9))

Step 16: PIAS1,3 SUMOylate NRIP1 with SUMO1
NRIP1 + 2 SUMO1:C93-UBE2I => 2 UBE2I + monoSUMO1-K756,K1154-NRIP1
Location: nucleoplasm
Catalysed by: PIAS1,3, SUMO transferase activity
Where:
  monoSUMO1-K756,K1154-NRIP1: with sumoylated lysine at 756, sumoylated lysine at 1154
  PIAS1,3 = any of PIAS1, PIAS3
References, PMID: 18211901
Follows, from another pathway: Transfer of SUMO1 from E1 to UBE2I (UBC9) (in SUMO is transferred from E1 to E2 (UBE2I, UBC9))

Step 17: SUMOylation of DDX5 with SUMO1
SUMO1:C93-UBE2I + DDX5 => UBE2I + monoSUMO1-K53-DDX5
Location: nucleoplasm
Catalysed by: SUMO1:C93-UBE2I, SUMO transferase activity (active unit: UBE2I)
Where:
  monoSUMO1-K53-DDX5: with sumoylated lysine at 53
References, PMID: 25114211, 19995069, 19596686
Follows, from another pathway: Transfer of SUMO1 from E1 to UBE2I (UBC9) (in SUMO is transferred from E1 to E2 (UBE2I, UBC9))

Step 18: PIAS1 SUMOylates SAFB with SUMO1
SAFB + 2 SUMO1:C93-UBE2I => 2 UBE2I + monoSUMO1-K231,K294-SAFB
Location: nucleoplasm
Catalysed by: PIAS1, SUMO transferase activity
Where:
  monoSUMO1-K231,K294-SAFB: with sumoylated lysine at 231, sumoylated lysine at 294
References, PMID: 21527249, 25800734
Follows, from another pathway: Transfer of SUMO1 from E1 to UBE2I (UBC9) (in SUMO is transferred from E1 to E2 (UBE2I, UBC9))

Step 19: PRC1 SUMOylates CTBP1 with SUMO2,3
2 UBE2I:SUMO2,UBE2I:SUMO3 + CTBP1 => 2 UBE2I + polySUMO2,3-K428-CTBP1
Location: nucleoplasm
Catalysed by: PRC1 complex, SUMO transferase activity (active unit: CBX4)
Where:
  polySUMO2,3-K428-CTBP1: with sumoylated lysine at 428
References, PMID: 20176810, 20098713

Step 20: SUMOylation of MKL1 with SUMO1
MRTFA + 3 SUMO1:C93-UBE2I => MRTFA {sumoylated lysine at 499, sumoylated lysine at 576, sumoylated lysine at 624} + 3 UBE2I
Location: nucleoplasm
Catalysed by: SUMO1:C93-UBE2I, SUMO transferase activity (active unit: UBE2I)
References, PMID: 16098147
Follows, from another pathway: Transfer of SUMO1 from E1 to UBE2I (UBC9) (in SUMO is transferred from E1 to E2 (UBE2I, UBC9))

Step 21: SUMOylation of HIPK2 with SUMO1
SUMO1:C93-UBE2I + HIPK2 => UBE2I + monoSUMO1-K32-HIPK2
Location: nucleoplasm
Catalysed by: SUMO1:C93-UBE2I, SUMO transferase activity (active unit: UBE2I)
Where:
  monoSUMO1-K32-HIPK2: with sumoylated lysine at 32
References, PMID: 15958389, 15766567
Follows, from another pathway: Transfer of SUMO1 from E1 to UBE2I (UBC9) (in SUMO is transferred from E1 to E2 (UBE2I, UBC9))

Step 22: SUMOylation of SRC1 with SUMO1
NCOA1 + 2 SUMO1:C93-UBE2I => 2 UBE2I + monoSUMO1-K732,K774-NCOA1
Location: nucleoplasm
Catalysed by: SUMO1:C93-UBE2I, SUMO transferase activity (active unit: UBE2I)
Where:
  monoSUMO1-K732,K774-NCOA1: with sumoylated lysine at 732, sumoylated lysine at 774
References, PMID: 12529333
Follows, from another pathway: Transfer of SUMO1 from E1 to UBE2I (UBC9) (in SUMO is transferred from E1 to E2 (UBE2I, UBC9))

Members (43): A0A3Q1LR94, A0A3Q1LX57, A0A3Q1LXL7, A0A3Q1M137, A0A3Q1M4Y4, A0A3Q1MCA3, BMI1, CASP8AP2, CBX2, CBX4, CTBP1, DAXX, DDX17, DDX5, E1BCL3, EP300, HIPK2, ING2, MRTFA, NCOA1, NPM1, NRIP1, PARK7, PCGF2, PHC1, PHC2, PHC3, PIAS1, PIAS2, PIAS3, PIAS4, RING1, RNF2, SAFB, SCMH1, SIN3A, SUMO2, SUMO3, TOPORS, TRIM28, UBE2I, UHRF2, ZBTB35